Drug metabolism in Neisseria flavescens NRL30031 H210
Subsystem of AGORA2 Neisseria flavescens NRL30031 H210, a genome-scale metabolic model of Neisseria flavescens NRL30031 H210, version 2.01. It holds 4 reactions and 2 genes.
Reactions are grouped by the subsystem they have in other AGORA2 strains.

1. Chloramphenicol Microbiota nitroreduction (CAP_NR)
   Chloramphenicol + proton + Nicotinamide adenine dinucleotide phosphate - reduced ⇌ Water + Nicotinamide adenine dinucleotide phosphate + Nitrosochloramphenicol  (cytoplasm)
   Genes: 546264.5.1.peg or 546264.5.64.peg

2. Cytochrome Cbb3 oxidase (Ubiquinol), periplasmatic (CCOuqpp)
   4 proton [cytoplasm] + 0.5 O2 [cytoplasm] + Ubiquinol-8 [cytoplasm] → Water [cytoplasm] + 4 proton [periplasm] + Ubiquinone-8 [cytoplasm]

3. Clonazepam Microbiota nitroreduction (CZP_NR)
   Clonazepam + 3 proton + 3 Nicotinamide adenine dinucleotide phosphate - reduced ⇌ 7-Aminoclonazepam + 2 Water + 3 Nicotinamide adenine dinucleotide phosphate  (cytoplasm)
   Genes: 546264.5.1.peg or 546264.5.64.peg

4. Nitrazepam Microbiota nitroreduction (NZP_NR)
   3 proton + 3 Nicotinamide adenine dinucleotide phosphate - reduced + Nitrazepam, Benzalin, Neozepam ⇌ 7-Amino Nitrozepam + 2 Water + 3 Nicotinamide adenine dinucleotide phosphate  (cytoplasm)
   Genes: 546264.5.1.peg or 546264.5.64.peg

Genes: 546264.5.1.peg, 546264.5.64.peg